A KEGG organism pathway
Organism: Pseudoalteromonas rubra (Prokaryotes > Bacteria > other Gammaproteobacteria > Pseudoalteromonas)
Derived from the reference map by orthology, which does not show that the pathway is active here.

Genes:
- AT705_08170: hypothetical protein [K12373; EC 3.2.1.52]
- AT705_10025: beta-N-acetylhexosaminidase [K12373; EC 3.2.1.52]
- AT705_23940: beta-N-acetylhexosaminidase [K12373; EC 3.2.1.52]
- AT705_02990: serine/threonine protein phosphatase [K14379; EC 3.1.3.2]

This pathway is Lysosome - Pseudoalteromonas rubra.
KEGG pathway prr04142
Class: Cellular Processes > Transport and catabolism

Lysosomes are membrane-delimited organelles in animal cells serving as the cell's main digestive compartment to which all sorts of macromolecules are delivered for degradation. They contain more than 40 hydrolases in an acidic environment (pH of about 5). After synthesis in the ER, lysosomal enzymes are decorated with mannose-6-phosphate residues, which are recognized by mannose-6-phosphate receptors in the trans-Golgi network. They are packaged into clathrin-coated vesicles and are transported to late endosomes. Substances for digestion are acquired by the lysosomes via a series of processes including endocytosis, phagocytosis, and autophagy.
